Organism: Caballeronia humi. Proteins placed by automatic annotation (unreviewed entries).

Sub-pathway: CO(2) and formate from oxalate
Step 1 of 2: formyl-CoA transferase (EC 2.8.3.16). Genes: frc (AWB65_02960, A0A158H5F6), frc (AWB65_05678, A0A158J0W8)
  formyl-CoA + oxalate = oxalyl-CoA + formate [RHEA:16545]

Pathway: oxalate degradation (metabolic intermediate degradation) in Caballeronia humi.
